Cc07_g01190 targets
Coffea canephora, PlantRegMap

Method: promoter scan with the factor's binding motif, no further support

Genes with the motif in their promoter (562):
Cc05_g10240, Cc10_g05510, Cc01_g13050, Cc03_g12620, Cc03_g15210, Cc08_g13590, Cc04_g15190, Cc01_g03690, Cc05_g03340, Cc04_g15320, Cc02_g26400, Cc06_g17140, Cc08_g14390, Cc01_g12740, Cc03_g07020, Cc06_g15520, Cc03_g03080, Cc09_g00640, Cc09_g00090, Cc04_g14050, Cc03_g01340, Cc07_g07550, Cc02_g24970, Cc00_g28830, Cc01_g11510,
Cc02_g27550, Cc08_g04070, Cc01_g08630, Cc00_g17590, Cc07_g14740, Cc03_g04510, Cc04_g06330, Cc00_g11370, Cc00_g06240, Cc03_g03850, Cc06_g22040, Cc00_g19890, Cc00_g04680, Cc03_g16060, Cc00_g07210, Cc04_g10840, Cc06_g02270, Cc06_g22630, Cc07_g03190, Cc03_g13870, Cc00_g08460, Cc09_g08760, Cc04_g08580, Cc06_g14620, Cc02_g18230,
Cc00_g10110, Cc11_g17190, Cc07_g10020, Cc08_g12570, Cc08_g00730, Cc00_g13250, Cc11_g10880, Cc00_g16710, Cc01_g13410, Cc02_g24160, Cc05_g11160, Cc00_g16440, Cc00_g13680, Cc07_g09450, Cc05_g14380, Cc08_g07610, Cc01_g06850, Cc00_g26130, Cc01_g02790, Cc02_g08230, Cc00_g28440, Cc02_g14800, Cc10_g15780, Cc04_g09380, Cc05_g03210,
Cc09_g03330, Cc00_g25900, Cc05_g04600, Cc01_g12620, Cc04_g02500, Cc00_g06630, Cc02_g20260, Cc06_g11520, Cc05_g05670, Cc11_g08460, Cc02_g27590, Cc06_g03140, Cc00_g05860, Cc02_g38040, Cc11_g13760, Cc10_g15390, Cc03_g12670, Cc03_g02520, Cc10_g04980, Cc03_g00750, Cc05_g09780, Cc11_g16200, Cc00_g19210, Cc07_g05950, Cc05_g03420,
Cc02_g11530, Cc10_g06170, Cc06_g12240, Cc03_g16030, Cc05_g08910, Cc09_g04970, Cc10_g01160, Cc00_g17710, Cc10_g03370, Cc07_g11030, Cc11_g03010, Cc08_g08090, Cc00_g32470, Cc07_g18340, Cc02_g16950, Cc11_g05160, Cc03_g14720, Cc09_g00850, Cc00_g02980, Cc04_g12380, Cc06_g15140, Cc08_g09800, Cc10_g11920, Cc02_g27330, Cc05_g06630,
Cc02_g03550, Cc01_g06900, Cc06_g10900, Cc08_g14790, Cc03_g12240, Cc01_g02460, Cc02_g27970, Cc04_g15740, Cc09_g00440, Cc05_g07190, Cc00_g12210, Cc05_g13450, Cc01_g15300, Cc07_g17310, Cc01_g05180, Cc06_g14050, Cc06_g10620, Cc08_g08460, Cc09_g07950, Cc11_g08150, Cc09_g02400, Cc00_g18080, Cc00_g16630, Cc09_g02460, Cc09_g04160,
Cc11_g13260, Cc00_g26770, Cc06_g13380, Cc06_g01990, Cc06_g12270, Cc07_g11940, Cc00_g30690, Cc10_g16140, Cc08_g09050, Cc06_g20970, Cc10_g15270, Cc02_g38300, Cc02_g05990, Cc01_g10140, Cc02_g12890, Cc04_g16200, Cc03_g12900, Cc00_g34800, Cc04_g06760, Cc02_g27650, Cc04_g15240, Cc03_g08440, Cc00_g05910, Cc00_g34030, Cc04_g08630,
Cc00_g25390, Cc04_g08290, Cc10_g02850, Cc11_g06210, Cc08_g08210, Cc07_g15730, Cc09_g06630, Cc09_g03680, Cc05_g12930, Cc04_g16970, Cc11_g05230, Cc04_g13240, Cc02_g27670, Cc02_g23280, Cc08_g12020, Cc08_g00980, Cc05_g12060, Cc05_g09860, Cc04_g04620, Cc00_g15510, Cc06_g05520, Cc00_g22600, Cc06_g08080, Cc07_g17320, Cc03_g15790,
Cc08_g15510, Cc11_g06930, Cc09_g02790, Cc06_g02340, Cc01_g13260, Cc11_g03190, Cc02_g13560, Cc07_g20330, Cc10_g07100, Cc01_g07560, Cc03_g00630, Cc01_g03200, Cc00_g02610, Cc09_g02900, Cc05_g08480, Cc00_g09810, Cc01_g04600, Cc01_g12690, Cc02_g21960, Cc02_g24980, Cc08_g09630, Cc08_g08620, Cc00_g29280, Cc08_g09250, Cc03_g03740,
Cc11_g09660, Cc05_g10720, Cc02_g10970, Cc02_g05760, Cc06_g17310, Cc04_g13880, Cc01_g14570, Cc09_g04140, Cc06_g14950, Cc06_g18390, Cc02_g15310, Cc02_g12320, Cc03_g06050, Cc11_g15580, Cc02_g00550, Cc10_g04520, Cc02_g24310, Cc07_g07060, Cc00_g18620, Cc09_g04900, Cc02_g27610, Cc02_g39150, Cc00_g03580, Cc04_g03680, Cc07_g12970,
Cc06_g22250, Cc07_g08030, Cc04_g01520, Cc02_g00110, Cc03_g03890, Cc02_g26030, Cc06_g00600, Cc02_g36070, Cc03_g06660, Cc11_g12400, Cc09_g02050, Cc03_g12840, Cc11_g15180, Cc02_g37970, Cc02_g15600, Cc10_g06200, Cc02_g03210, Cc05_g07400, Cc02_g25800, Cc09_g04360, Cc11_g07810, Cc02_g31160, Cc11_g13850, Cc07_g17780, Cc11_g03870,
Cc02_g13180, Cc06_g23330, Cc00_g01440, Cc10_g07050, Cc05_g09030, Cc11_g17360, Cc07_g07890, Cc02_g13520, Cc08_g07010, Cc03_g15750, Cc03_g01320, Cc06_g12020, Cc08_g11730, Cc09_g05190, Cc02_g35160, Cc08_g14050, Cc07_g20900, Cc02_g01980, Cc05_g08210, Cc09_g02720, Cc06_g09810, Cc11_g17260, Cc05_g16490, Cc06_g01950, Cc02_g17700,
Cc04_g05140, Cc01_g21030, Cc04_g06720, Cc00_g19520, Cc05_g08770, Cc02_g15860, Cc00_g00120, Cc02_g08530, Cc05_g16220, Cc02_g13230, Cc10_g05170, Cc02_g03170, Cc05_g10830, Cc09_g10890, Cc03_g09330, Cc10_g05820, Cc08_g11980, Cc04_g09990, Cc07_g00070, Cc02_g28980, Cc10_g08570, Cc08_g08680, Cc02_g06390, Cc02_g10610, Cc02_g39180,
Cc00_g13000, Cc11_g05390, Cc01_g15330, Cc03_g03910, Cc06_g15620, Cc01_g02950, Cc00_g29790, Cc02_g23180, Cc02_g06780, Cc00_g00270, Cc10_g06880, Cc02_g06310, Cc06_g11610, Cc04_g07460, Cc00_g27140, Cc00_g10600, Cc02_g09180, Cc02_g21080, Cc04_g17190, Cc06_g04420, Cc02_g10110, Cc00_g03700, Cc07_g00020, Cc00_g21020, Cc00_g05760,
Cc05_g16570, Cc07_g04960, Cc06_g05630, Cc01_g00170, Cc08_g15540, Cc10_g11470, Cc06_g08480, Cc05_g13670, Cc01_g02960, Cc06_g01970, Cc03_g08720, Cc04_g04840, Cc00_g34600, Cc08_g11820, Cc02_g24800, Cc04_g16300, Cc03_g13270, Cc02_g25620, Cc00_g31780, Cc00_g28230, Cc10_g05240, Cc07_g05840, Cc00_g06110, Cc03_g03960, Cc05_g12960,
Cc03_g00310, Cc09_g08040, Cc00_g17700, Cc08_g00710, Cc04_g07920, Cc00_g22940, Cc07_g02870, Cc06_g14600, Cc04_g10040, Cc04_g02160, Cc02_g38340, Cc04_g15730, Cc00_g24260, Cc06_g01110, Cc00_g06620, Cc04_g07330, Cc00_g31450, Cc06_g10130, Cc00_g19950, Cc04_g04940, Cc11_g10070, Cc11_g10970, Cc02_g35860, Cc06_g10830, Cc01_g11610,
Cc03_g05980, Cc01_g14590, Cc11_g09290, Cc05_g15900, Cc10_g13450, Cc08_g15230, Cc00_g04820, Cc05_g15300, Cc01_g07900, Cc11_g01640, Cc01_g00800, Cc07_g12740, Cc02_g23950, Cc02_g25870, Cc06_g12510, Cc04_g12400, Cc10_g15820, Cc09_g00330, Cc05_g02620, Cc08_g10000, Cc00_g05780, Cc01_g03070, Cc09_g03830, Cc07_g11120, Cc06_g05000,
Cc02_g21420, Cc00_g11830, Cc03_g06030, Cc03_g01540, Cc00_g15150, Cc02_g25200, Cc07_g04620, Cc05_g12880, Cc00_g04290, Cc10_g15140, Cc02_g36280, Cc06_g10770, Cc02_g34640, Cc00_g08450, Cc03_g08690, Cc11_g13070, Cc07_g07180, Cc00_g01430, Cc02_g03790, Cc04_g03300, Cc11_g14430, Cc08_g05470, Cc02_g39760, Cc09_g05540, Cc00_g20020,
Cc11_g08830, Cc04_g00850, Cc01_g16750, Cc10_g15000, Cc04_g08170, Cc03_g13830, Cc05_g05870, Cc06_g05670, Cc09_g00410, Cc06_g01630, Cc00_g15640, Cc11_g11650, Cc03_g05670, Cc02_g22030, Cc10_g12430, Cc10_g02180, Cc02_g03970, Cc08_g09070, Cc02_g16690, Cc03_g02700, Cc09_g06260, Cc04_g06430, Cc06_g13510, Cc00_g08530, Cc10_g03380,
Cc03_g06190, Cc04_g06160, Cc08_g06290, Cc03_g13280, Cc06_g02230, Cc03_g04220, Cc08_g13360, Cc05_g09440, Cc02_g15780, Cc00_g05520, Cc03_g12430, Cc04_g11360, Cc03_g04370, Cc02_g38700, Cc07_g01340, Cc04_g00830, Cc11_g12640, Cc05_g08580, Cc02_g08800, Cc06_g00610, Cc09_g09350, Cc03_g00320, Cc01_g09990, Cc10_g11810, Cc06_g07600,
Cc05_g06330, Cc07_g18680, Cc03_g13260, Cc06_g18520, Cc00_g24900, Cc04_g08140, Cc08_g16410, Cc02_g22170, Cc07_g10330, Cc02_g38900, Cc00_g28850, Cc01_g09820, Cc10_g07180, Cc08_g16610, Cc06_g06050, Cc06_g23030, Cc03_g12720, Cc06_g05620, Cc00_g19900, Cc05_g16090, Cc01_g08480, Cc02_g21340, Cc03_g07270, Cc09_g04170, Cc09_g02570,
Cc02_g10020, Cc08_g04420, Cc00_g08190, Cc11_g03020, Cc01_g18400, Cc05_g06680, Cc02_g31650, Cc11_g07260, Cc04_g08440, Cc00_g06040, Cc09_g00050, Cc02_g14410, Cc00_g05220, Cc01_g11730, Cc05_g10870, Cc02_g21900, Cc04_g15790, Cc00_g09400, Cc09_g05110, Cc01_g11350, Cc06_g08040, Cc01_g14030, Cc06_g02410, Cc00_g10770, Cc01_g01160,
Cc01_g02380, Cc05_g04340, Cc06_g14100, Cc06_g18310, Cc02_g16660, Cc10_g12020, Cc07_g12520, Cc06_g09210, Cc00_g27520, Cc08_g00140, Cc07_g18620, Cc09_g06300
